Ribosome 30S subunit in Formosa sediminum PS13

Genome GCF_007197735.1 (Bacteroidota); 21 of 21 orthologous groups present.

- RpsA, Ribosomal protein S1 (COG0539): FNB79_RS12815 (WP_143381683.1, 609 aa)
- RpsB, Ribosomal protein S2 (COG0052): FNB79_RS02990 (WP_143379888.1, 257 aa)
- RpsC, Ribosomal protein S3 (COG0092): FNB79_RS07350 (WP_057783959.1, 238 aa)
- RpsD, Ribosomal protein S4 or related protein (COG0522): FNB79_RS07445 (WP_143380709.1, 201 aa)
- RpsE, Ribosomal protein S5 (COG0098): FNB79_RS07405 (WP_143380704.1, 174 aa)
- RpsF, Ribosomal protein S6 (COG0360): FNB79_RS15590 (WP_038528423.1, 112 aa)
- RpsG, Ribosomal protein S7 (COG0049): FNB79_RS07305 (WP_038527271.1, 158 aa)
- RpsH, Ribosomal protein S8 (COG0096): FNB79_RS07390 (WP_143380701.1, 132 aa)
- RpsI, Ribosomal protein S9 (COG0103): FNB79_RS02985 (WP_143379887.1, 128 aa)
- RpsJ, Ribosomal protein S10 (COG0051): FNB79_RS07315 (WP_007650482.1, 101 aa)
- RpsK, Ribosomal protein S11 (COG0100): FNB79_RS07440 (WP_057783936.1, 130 aa)
- RpsL, Ribosomal protein S12 (COG0048): FNB79_RS07300 (WP_057783973.1, 124 aa)
- RpsM, Ribosomal protein S13 (COG0099): FNB79_RS07435 (WP_143380708.1, 124 aa)
- RpsN, Ribosomal protein S14 (COG0199): FNB79_RS07385 (WP_072349801.1, 89 aa)
- RpsO, Ribosomal protein S15P/S13E (COG0184): FNB79_RS06890 (WP_143380615.1, 89 aa)
- RpsP, Ribosomal protein S16 (COG0228): FNB79_RS05920 (WP_143380436.1, 174 aa)
- RpsQ, Ribosomal protein S17 (COG0186): FNB79_RS07365 (WP_038527305.1, 85 aa)
- RpsR, Ribosomal protein S18 (COG0238): FNB79_RS15585 (WP_143382240.1, 98 aa)
- RpsS, Ribosomal protein S19 (COG0185): FNB79_RS07340 (WP_143380697.1, 92 aa)
- RpsT, Ribosomal protein S20 (COG0268): FNB79_RS01215 (WP_143379566.1, 83 aa)
- RpsU, Ribosomal protein S21 (COG0828): FNB79_RS00520 (WP_143379437.1, 64 aa), FNB79_RS02585 (WP_143379812.1, 64 aa)
